EMBL GEMs Bacillus vireti DSM 15602: Cell Envelope Biosynthesis
Organism: Bacillus vireti DSM 15602
108 reactions and 52 genes.
The model file names no subsystems; reactions are grouped by the subsystem or pathway that their identifiers have in BiGG, VMH, KEGG or MetaCyc, so a group may be only a fragment of its pathway.

reaction | equation | compartment | EC | gene rule | PMID
3-oxoacyl-[acyl-carrier-protein] reductase (n-C4:0) | Acetoacetyl-ACP + H+ + Nicotinamide adenine dinucleotide phosphate - reduced <=> (3R)-3-Hydroxyacyl-[acyl-carrier protein] + Nicotinamide adenine dinucleotide phosphate | cytosol | 1.1.1.100 | WP_024028141.1 or WP_024029850.1 or WP_034723956.1 or WP_053005481.1 | -
3-hydroxyacyl-[acyl-carrier-protein] dehydratase (n-C4:0) | (3R)-3-Hydroxyacyl-[acyl-carrier protein] => But-2-enoyl-[acyl-carrier protein] + H2O | cytosol | 4.2.1.58 | - | -
Enoyl-[acyl-carrier-protein] reductase (NADH) (n-C4:0) | But-2-enoyl-[acyl-carrier protein] + H+ + Nicotinamide adenine dinucleotide - reduced => Butyryl-ACP (n-C4:0ACP) + Nicotinamide adenine dinucleotide | cytosol | 2.3.1.- | WP_024030973.1 | -
3-oxoacyl-[acyl-carrier-protein] synthase (n-C6:0) | Butyryl-ACP (n-C4:0ACP) + H+ + Malonyl-[acyl-carrier protein] => 3-Oxohexanoyl-[acyl-carrier protein] + Acyl carrier protein + CO2 | cytosol | 2.3.1.86 | WP_024027157.1 or WP_034724404.1 | -
3-oxoacyl-[acyl-carrier-protein] reductase (n-C6:0) | 3-Oxohexanoyl-[acyl-carrier protein] + H+ + Nicotinamide adenine dinucleotide phosphate - reduced <=> (R)-3-Hydroxyhexanoyl-[acyl-carrier protein] + Nicotinamide adenine dinucleotide phosphate | cytosol | 2.3.1.86 | WP_024028141.1 or WP_024029850.1 or WP_034723956.1 or WP_053005481.1 | -
3-hydroxyacyl-[acyl-carrier-protein] dehydratase (n-C6:0) | (R)-3-Hydroxyhexanoyl-[acyl-carrier protein] => H2O + Trans-Hex-2-enoyl-[acyl-carrier protein] | cytosol | 4.2.1.59 | - | -
Enoyl-[acyl-carrier-protein] reductase (NADH) (n-C6:0) | H+ + Nicotinamide adenine dinucleotide - reduced + Trans-Hex-2-enoyl-[acyl-carrier protein] => Hexanoyl-ACP (n-C6:0ACP) + Nicotinamide adenine dinucleotide | cytosol | 2.3.1.- | WP_024030973.1 | -
3-oxoacyl-[acyl-carrier-protein] synthase (n-C8:0) | H+ + Hexanoyl-ACP (n-C6:0ACP) + Malonyl-[acyl-carrier protein] => 3-Oxooctanoyl-[acyl-carrier protein] + Acyl carrier protein + CO2 | cytosol | 2.3.1.86 | WP_024027157.1 or WP_034724404.1 | -
3-oxoacyl-[acyl-carrier-protein] reductase (n-C8:0) | 3-Oxooctanoyl-[acyl-carrier protein] + H+ + Nicotinamide adenine dinucleotide phosphate - reduced <=> (R)-3-Hydroxyoctanoyl-[acyl-carrier protein] + Nicotinamide adenine dinucleotide phosphate | cytosol | 2.3.1.86 | WP_024028141.1 or WP_024029850.1 or WP_034723956.1 or WP_053005481.1 | -
Acyl-[acyl-carrier-protein] synthetase (n-C14:0) | Acyl carrier protein + ATP + Tetradecanoate (n-C14:0) => AMP + Myristoyl-ACP (n-C14:0ACP) + Diphosphate | cytosol | 6.2.1.20 | WP_082195802.1 | -
3-oxoacyl-[acyl-carrier-protein] synthase (n-C16:0) | H+ + Malonyl-[acyl-carrier protein] + Myristoyl-ACP (n-C14:0ACP) => 3-Oxohexadecanoyl-[acyl-carrier protein] + Acyl carrier protein + CO2 | cytosol | 2.3.1.86 | WP_024027157.1 or WP_034724404.1 | -
3-oxoacyl-[acyl-carrier-protein] reductase (n-C16:0) | 3-Oxohexadecanoyl-[acyl-carrier protein] + H+ + Nicotinamide adenine dinucleotide phosphate - reduced <=> R-3-hydroxypalmitoyl-[acyl-carrier protein] + Nicotinamide adenine dinucleotide phosphate | cytosol | 2.3.1.86 | WP_024028141.1 or WP_024029850.1 or WP_034723956.1 or WP_053005481.1 | -
3-hydroxyacyl-[acyl-carrier-protein] dehydratase (n-C16:0) | R-3-hydroxypalmitoyl-[acyl-carrier protein] => H2O + Trans-Hexadec-2-enoyl-[acyl-carrier protein] | cytosol | 4.2.1.59 | - | -
Enoyl-[acyl-carrier-protein] reductase (NADH) (n-C16:0) | H+ + Nicotinamide adenine dinucleotide - reduced + Trans-Hexadec-2-enoyl-[acyl-carrier protein] => Nicotinamide adenine dinucleotide + Palmitoyl-ACP (n-C16:0ACP) | cytosol | 1.3.1.9 | WP_024030973.1 | -
3-oxoacyl-[acyl-carrier-protein] synthase (n-C18:0) | H+ + Malonyl-[acyl-carrier protein] + Palmitoyl-ACP (n-C16:0ACP) => 3-Oxooctadecanoyl-[acyl-carrier protein] + Acyl carrier protein + CO2 | cytosol | 2.3.1.41 | WP_024027157.1 or WP_034724404.1 | -
3-oxoacyl-[acyl-carrier-protein] reductase (n-C18:0) | 3-Oxooctadecanoyl-[acyl-carrier protein] + H+ + Nicotinamide adenine dinucleotide phosphate - reduced <=> (R)-3-Hydroxyoctadecanoyl-[acyl-carrier protein] + Nicotinamide adenine dinucleotide phosphate | cytosol | 1.1.1.100 | WP_024028141.1 or WP_024029850.1 or WP_034723956.1 or WP_053005481.1 | -
3-hydroxyacyl-[acyl-carrier-protein] dehydratase (n-C18:0) | (R)-3-Hydroxyoctadecanoyl-[acyl-carrier protein] => H2O + Trans-octadec-2-enoyl-[acyl-carrier protein] | cytosol | 4.2.1.61 | - | -
Enoyl-[acyl-carrier-protein] reductase (NADH) (n-C18:0) | H+ + Nicotinamide adenine dinucleotide - reduced + Trans-octadec-2-enoyl-[acyl-carrier protein] => Nicotinamide adenine dinucleotide + Octadecanoyl-ACP (n-C18:0ACP) | cytosol | 1.3.1.9 | WP_024030973.1 | -
Acyl-[acyl-carrier-protein] synthetase  (n-C16:0) | Acyl carrier protein + ATP + Hexadecanoate (n-C16:0) => AMP + Palmitoyl-ACP (n-C16:0ACP) + Diphosphate | cytosol | 6.2.1.20 | WP_082195802.1 | -
Acyl-[acyl-carrier-protein] synthetase  (n-C16:1) | Acyl carrier protein + ATP + Hexadecenoate (n-C16:1) => AMP + Cis-hexadec-9-enoyl-[acyl-carrier protein] (n-C16:1) + Diphosphate | cytosol | - | WP_082195802.1 | -
3-oxoacyl-[acyl-carrier-protein] synthase (n-C18:1) | H+ + Cis-hexadec-9-enoyl-[acyl-carrier protein] (n-C16:1) + Malonyl-[acyl-carrier protein] => 3-oxo-cis-vacc-11-enoyl-[acyl-carrier protein] + Acyl carrier protein + CO2 | cytosol | 2.3.1.179 | WP_024027157.1 or WP_034724404.1 | -
3-oxoacyl-[acyl-carrier-protein] reductase (n-C18:1) | 3-oxo-cis-vacc-11-enoyl-[acyl-carrier protein] + H+ + Nicotinamide adenine dinucleotide phosphate - reduced => (R)-3-hydroxy-cis-vacc-11-enoyl-[acyl-carrier protein] + Nicotinamide adenine dinucleotide phosphate | cytosol | 1.1.1.100 | WP_024028141.1 or WP_024029850.1 or WP_034723956.1 or WP_053005481.1 | -
3-hydroxyacyl-[acyl-carrier-protein] dehydratase (n-C18:1) | (R)-3-hydroxy-cis-vacc-11-enoyl-[acyl-carrier protein] => H2O + Trans-3-cis-11-vacceoyl-[acyl-carrier protein] | cytosol | 4.2.1.61 | - | -
Enoyl-[acyl-carrier-protein] reductase (NADH) (n-C18:1) | H+ + Nicotinamide adenine dinucleotide - reduced + Trans-3-cis-11-vacceoyl-[acyl-carrier protein] => Nicotinamide adenine dinucleotide + Cis-octadec-11-enoyl-[acyl-carrier protein] (n-C18:1) | cytosol | 1.3.1.9 | WP_024030973.1 | -
Acyl-[acyl-carrier-protein] synthetase  (n-C18:1) | Acyl carrier protein + ATP + Octadecenoate (n-C18:1) => AMP + Cis-octadec-11-enoyl-[acyl-carrier protein] (n-C18:1) + Diphosphate | cytosol | - | WP_082195802.1 | -
Acyl-[acyl-carrier-protein] synthetase  (n-C18:0) | Acyl carrier protein + ATP + Octadecanoate (n-C18:0) => AMP + Octadecanoyl-ACP (n-C18:0ACP) + Diphosphate | cytosol | 6.2.1.20 | WP_082195802.1 | -
Acyl-[acyl-carrier-protein] synthetase  (n-C12:0) | Acyl carrier protein + ATP + Dodecanoate (n-C12:0) => AMP + Dodecanoyl-ACP (n-C12:0ACP) + Diphosphate | cytosol | 6.2.1. | WP_082195802.1 | -
3-oxoacyl-[acyl-carrier-protein] synthase (n-C14:0) | Dodecanoyl-ACP (n-C12:0ACP) + H+ + Malonyl-[acyl-carrier protein] => 3-Oxotetradecanoyl-[acyl-carrier protein] + Acyl carrier protein + CO2 | cytosol | 2.3.1.86 | WP_024027157.1 or WP_034724404.1 | -
3-oxoacyl-[acyl-carrier-protein] reductase (n-C14:0) | 3-Oxotetradecanoyl-[acyl-carrier protein] + H+ + Nicotinamide adenine dinucleotide phosphate - reduced <=> (R)-3-Hydroxytetradecanoyl-[acyl-carrier protein] + Nicotinamide adenine dinucleotide phosphate | cytosol | 2.3.1.86 | WP_024028141.1 or WP_024029850.1 or WP_034723956.1 or WP_053005481.1 | -
Acyl-[acyl-carrier-protein] synthetase  (n-C10:0) | Acyl carrier protein + ATP + Decanoate (n-C10:0) => AMP + Decanoyl-ACP (n-C10:0ACP) + Diphosphate | cytosol | 6.2.1.20 | WP_082195802.1 | -
3-oxoacyl-[acyl-carrier-protein] synthase (n-C12:0) | Decanoyl-ACP (n-C10:0ACP) + H+ + Malonyl-[acyl-carrier protein] => 3-Oxododecanoyl-[acyl-carrier protein] + Acyl carrier protein + CO2 | cytosol | 2.3.1.86 | WP_024027157.1 or WP_034724404.1 | -
3-oxoacyl-[acyl-carrier-protein] reductase (n-C12:0) | 3-Oxododecanoyl-[acyl-carrier protein] + H+ + Nicotinamide adenine dinucleotide phosphate - reduced <=> (R)-3-Hydroxydodecanoyl-[acyl-carrier protein] + Nicotinamide adenine dinucleotide phosphate | cytosol | 2.3.1.86 | WP_024028141.1 or WP_024029850.1 or WP_034723956.1 or WP_053005481.1 | -
Acyl-[acyl-carrier-protein] synthetase  (n-C8:0) | Acyl carrier protein + ATP + Octanoate (n-C8:0) => AMP + Octanoyl-ACP (n-C8:0ACP) + Diphosphate | cytosol | 6.2.1. | WP_082195802.1 | -
3-oxoacyl-[acyl-carrier-protein] synthase (n-C10:0) | H+ + Malonyl-[acyl-carrier protein] + Octanoyl-ACP (n-C8:0ACP) => 3-Oxodecanoyl-[acyl-carrier protein] + Acyl carrier protein + CO2 | cytosol | 2.3.1.86 | WP_024027157.1 or WP_034724404.1 | -
3-oxoacyl-[acyl-carrier-protein] reductase (n-C10:0) | 3-Oxodecanoyl-[acyl-carrier protein] + H+ + Nicotinamide adenine dinucleotide phosphate - reduced <=> (R)-3-Hydroxydecanoyl-[acyl-carrier protein] + Nicotinamide adenine dinucleotide phosphate | cytosol | 2.3.1.86 | WP_024028141.1 or WP_024029850.1 or WP_034723956.1 or WP_053005481.1 | -
3-hydroxyacyl-[acyl-carrier-protein] dehydratase (n-C10:0) | (R)-3-Hydroxydecanoyl-[acyl-carrier protein] => H2O + Trans-Dec-2-enoyl-[acyl-carrier protein] | cytosol | 4.2.1.59 | - | -
Enoyl-[acyl-carrier-protein] reductase (NADH) (n-C10:0) | H+ + Nicotinamide adenine dinucleotide - reduced + Trans-Dec-2-enoyl-[acyl-carrier protein] => Decanoyl-ACP (n-C10:0ACP) + Nicotinamide adenine dinucleotide | cytosol | 2.3.1.- | WP_024030973.1 | -
Fatty-acyl-ACP hydrolase | Decanoyl-ACP (n-C10:0ACP) + H2O => Acyl carrier protein + Decanoate (n-C10:0) + H+ | cytosol | 3.1.2.21 | - | -
Trans-2-decenoyl-ACP isomerase | Trans-Dec-2-enoyl-[acyl-carrier protein] <=> Cis-dec-3-enoyl-[acyl-carrier protein] (n-C10:1) | cytosol | - | - | -
3-oxoacyl-[acyl-carrier-protein] synthase (n-C12:1) | Cis-dec-3-enoyl-[acyl-carrier protein] (n-C10:1) + H+ + Malonyl-[acyl-carrier protein] => 3-oxo-cis-dodec-5-enoyl-[acyl-carrier protein] + Acyl carrier protein + CO2 | cytosol | 2.3.1.41 | WP_024027157.1 or WP_034724404.1 | -
3-oxoacyl-[acyl-carrier-protein] reductase (n-C12:1) | 3-oxo-cis-dodec-5-enoyl-[acyl-carrier protein] + H+ + Nicotinamide adenine dinucleotide phosphate - reduced => (R)-3-hydroxy-cis-dodec-5-enoyl-[acyl-carrier protein] + Nicotinamide adenine dinucleotide phosphate | cytosol | 1.1.1.100 | WP_024028141.1 or WP_024029850.1 or WP_034723956.1 or WP_053005481.1 | -
3-hydroxyacyl-[acyl-carrier-protein] dehydratase (n-C12:1) | (R)-3-hydroxy-cis-dodec-5-enoyl-[acyl-carrier protein] => H2O + Trans-3-cis-5-dodecenoyl-[acyl-carrier protein] | cytosol | 4.2.1.61 | - | -
Enoyl-[acyl-carrier-protein] reductase (NADH) (n-C12:1) | H+ + Nicotinamide adenine dinucleotide - reduced + Trans-3-cis-5-dodecenoyl-[acyl-carrier protein] => Cis-dodec-5-enoyl-[acyl-carrier protein] (n-C12:1) + Nicotinamide adenine dinucleotide | cytosol | 1.3.1.9 | WP_024030973.1 | -
3-oxoacyl-[acyl-carrier-protein] synthase (n-C14:1) | Cis-dodec-5-enoyl-[acyl-carrier protein] (n-C12:1) + H+ + Malonyl-[acyl-carrier protein] => 3-oxo-cis-myristol-7-eoyl-[acyl-carrier protein] + Acyl carrier protein + CO2 | cytosol | 2.3.1.41 | WP_024027157.1 or WP_034724404.1 | -
3-oxoacyl-[acyl-carrier-protein] reductase (n-C14:1) | 3-oxo-cis-myristol-7-eoyl-[acyl-carrier protein] + H+ + Nicotinamide adenine dinucleotide phosphate - reduced => (R)-3-hydroxy-cis-myristol-7-eoyl-[acyl-carrier protein] + Nicotinamide adenine dinucleotide phosphate | cytosol | 1.1.1.100 | WP_024028141.1 or WP_024029850.1 or WP_034723956.1 or WP_053005481.1 | -
3-hydroxyacyl-[acyl-carrier-protein] dehydratase (n-C14:1) | (R)-3-hydroxy-cis-myristol-7-eoyl-[acyl-carrier protein] => H2O + Trans-3-cis-7-myristoleoyl-[acyl-carrier protein] | cytosol | 4.2.1.61 | - | -
Enoyl-[acyl-carrier-protein] reductase (NADH) (n-C14:1) | H+ + Nicotinamide adenine dinucleotide - reduced + Trans-3-cis-7-myristoleoyl-[acyl-carrier protein] => Nicotinamide adenine dinucleotide + Cis-tetradec-7-enoyl-[acyl-carrier protein] (n-C14:1) | cytosol | 1.3.1.9 | WP_024030973.1 | -
3-oxoacyl-[acyl-carrier-protein] synthase (n-C16:1) | H+ + Malonyl-[acyl-carrier protein] + Cis-tetradec-7-enoyl-[acyl-carrier protein] (n-C14:1) => 3-oxo-cis-palm-9-eoyl-[acyl-carrier protein] + Acyl carrier protein + CO2 | cytosol | 2.3.1.41 | WP_024027157.1 or WP_034724404.1 | -
3-oxoacyl-[acyl-carrier-protein] reductase (n-C16:1) | 3-oxo-cis-palm-9-eoyl-[acyl-carrier protein] + H+ + Nicotinamide adenine dinucleotide phosphate - reduced => (R)-3-hydroxy-cis-palm-9-eoyl-[acyl-carrier protein] + Nicotinamide adenine dinucleotide phosphate | cytosol | 1.1.1.100 | WP_024028141.1 or WP_024029850.1 or WP_034723956.1 or WP_053005481.1 | -
3-hydroxyacyl-[acyl-carrier-protein] dehydratase (n-C16:1) | (R)-3-hydroxy-cis-palm-9-eoyl-[acyl-carrier protein] => H2O + Trans-3-cis-9-palmitoleoyl-[acyl-carrier protein] | cytosol | 4.2.1.61 | - | -
Enoyl-[acyl-carrier-protein] reductase (NADH) (n-C16:1) | H+ + Nicotinamide adenine dinucleotide - reduced + Trans-3-cis-9-palmitoleoyl-[acyl-carrier protein] => Cis-hexadec-9-enoyl-[acyl-carrier protein] (n-C16:1) + Nicotinamide adenine dinucleotide | cytosol | 1.3.1.9 | WP_024030973.1 | -
D-alanine-D-alanine ligase (reversible) | 2 D-Alanine + ATP <=> ADP + D-Alanyl-D-alanine + H+ + Phosphate | cytosol | 6.3.2.4 | WP_024027147.1 or WP_024030976.1 | -
UDP-N-acetylmuramoyl-L-alanyl-D-glutamyl-meso-2,6-diaminopimeloyl-D-alanyl-D-alanine synthetase | D-Alanyl-D-alanine + ATP + UDP-N-acetylmuramoyl-L-alanyl-D-gamma-glutamyl-meso-2,6-diaminopimelate => ADP + H+ + Phosphate + UDP-N-acetylmuramoyl-L-alanyl-D-glutamyl-meso-2,6-diaminopimeloyl-D-alanyl-D-alanine | cytosol | 6.3.2.10 | WP_024029985.1 or WP_024030930.1 or WP_024030931.1 or WP_024030977.1 | -
Phospho-N-acetylmuramoyl-pentapeptide-transferase (meso-2,6-diaminopimelate) | Undecaprenyl phosphate + UDP-N-acetylmuramoyl-L-alanyl-D-glutamyl-meso-2,6-diaminopimeloyl-D-alanyl-D-alanine => Undecaprenyl-diphospho-N-acetylmuramoyl-L-alanyl-D-glutamyl-meso-2,6-diaminopimeloyl-D-alanyl-D-alanine + UMP | cytosol | 2.7.8.13 | WP_024029193.1 | -
UDP-N-acetylglucosamine-N-acetylmuramyl-(pentapeptide)pyrophosphoryl-undecaprenol N-acetylglucosamine transferase | UDP-N-acetyl-D-glucosamine + Undecaprenyl-diphospho-N-acetylmuramoyl-L-alanyl-D-glutamyl-meso-2,6-diaminopimeloyl-D-alanyl-D-alanine => H+ + Undecaprenyl-diphospho-N-acetylmuramoyl-(N-acetylglucosamine)-L-ala-D-glu-meso-2,6-diaminopimeloyl-D-ala-D-ala + UDP | cytosol | 2.4.1.227 | WP_024029196.1 or WP_024031181.1 | -
PBP substrate translocator | Undecaprenyl-diphospho-N-acetylmuramoyl-(N-acetylglucosamine)-L-ala-D-glu-meso-2,6-diaminopimeloyl-D-ala-D-ala [cytosol] <=> Undecaprenyl-diphospho-N-acetylmuramoyl-(N-acetylglucosamine)-L-ala-D-glu-meso-2,6-diaminopimeloyl-D-ala-D-ala [extracellular space] | several | - | WP_024030070.1 | -
Murein polymerizing transglycosylase 2 (three linked units) | Two linked disacharide pentapeptide murein units (uncrosslinked, middle of chain) + Undecaprenyl-diphospho-N-acetylmuramoyl-(N-acetylglucosamine)-L-ala-D-glu-meso-2,6-diaminopimeloyl-D-ala-D-ala => H+ + Three linked disacharide pentapeptide murein units (uncrosslinked, middle of chain) + Undecaprenyl diphosphate | extracellular space | - | WP_024027058.1 | -
Murein crosslinking transpeptidase 1A:(A2pm->D-ala) (periplasm) | Three linked disacharide pentapeptide murein units (uncrosslinked, middle of chain) => 2 D-Alanine + Three disacharide linked murein units (pentapeptide crosslinked tetrapeptide (A2pm->D-ala) tetrapeptide corsslinked tetrapeptide (A2pm->D-ala)) (middle of chain) | extracellular space | - | WP_024027058.1 | -
Murein D,D-carboxypeptidase (murein5px4px4p) (periplasm) | H2O + Three disacharide linked murein units (pentapeptide crosslinked tetrapeptide (A2pm->D-ala) tetrapeptide corsslinked tetrapeptide (A2pm->D-ala)) (middle of chain) => D-Alanine + Three disacharide linked murein units (tetrapeptide crosslinked tetrapeptide (A2pm->D-ala) & tetrapeptide corsslinked tetrapeptide (A2pm->D-ala)) (middle of chain) | extracellular space | 3.4.16.4 | WP_024027307.1 or WP_047771750.1 | -
Undecaprenyl-diphosphatase (periplasm) | H2O + Undecaprenyl diphosphate => H+ + Phosphate + Undecaprenyl phosphate | extracellular space | - | WP_024031021.1 | -
Murein polymerizing transglycosylase | 2 Undecaprenyl-diphospho-N-acetylmuramoyl-(N-acetylglucosamine)-L-ala-D-glu-meso-2,6-diaminopimeloyl-D-ala-D-ala => 2 H+ + Two linked disacharide pentapeptide murein units (uncrosslinked, middle of chain) + 2 Undecaprenyl diphosphate | extracellular space | - | WP_024027058.1 | -
Murein crosslinking transpeptidase 1A:(A2pm->D-ala) (periplasm) | Two linked disacharide pentapeptide murein units (uncrosslinked, middle of chain) => D-Alanine + Two disacharide linked murein units, pentapeptide crosslinked tetrapeptide (A2pm->D-ala) (middle of chain) | extracellular space | - | WP_024027058.1 | -
Murein D,D-carboxypeptidase (murein5px4p) (periplasm) | H2O + Two disacharide linked murein units, pentapeptide crosslinked tetrapeptide (A2pm->D-ala) (middle of chain) => D-Alanine + Two disacharide linked murein units, tetrapeptide corsslinked tetrapeptide (A2pm->D-ala) (middle of chain) | extracellular space | 3.4.16.4 | WP_024027307.1 or WP_047771750.1 | -
Murein crosslinking transpeptidase 1B:(A2pm->A2pm) (periplasm) | Two linked disacharide pentapeptide murein units (uncrosslinked, middle of chain) => D-Alanyl-D-alanine + Two disacharide linked murein units, pentapeptide corsslinked tripeptide (A2pm->A2pm) (middle of chain) | extracellular space | - | WP_024027058.1 | -
Murein D,D-carboxypeptidase (murein5p5p) (periplasm) | H2O + Two linked disacharide pentapeptide murein units (uncrosslinked, middle of chain) => D-Alanine + Two linked disacharide pentapeptide and tetrapeptide murein units (uncrosslinked, middle of chain) | extracellular space | 3.4.16.4 | WP_024027307.1 or WP_047771750.1 | -
Murein D,D-carboxypeptidase (murein5p4p) (periplasm) | H2O + Two linked disacharide pentapeptide and tetrapeptide murein units (uncrosslinked, middle of chain) => D-Alanine + Two linked disacharide tetrapeptide murein units (uncrosslinked, middle of chain) | extracellular space | 3.4.16.4 | WP_024027307.1 or WP_047771750.1 | -
Ethanolamine ammonia-lyase | Ethanolamine => Acetaldehyde + Ammonium | cytosol | 4.3.1.7 | WP_024028250.1 and WP_082195805.1 | -
Fatty-acid-CoA ligase (decanoate transport via vectoral Co-A coupling) | ATP [cytosol] + Coenzyme A [cytosol] + Decanoate (n-C10:0) [periplasm] + H+ [periplasm] => AMP [cytosol] + Decanoyl-CoA (n-C10:0CoA) [cytosol] + H+ [cytosol] + Diphosphate [cytosol] | several | - | WP_024027514.1 or WP_024028140.1 or WP_024028639.1 | -
Fatty-acid-CoA ligase (dodecanoate transport via vectoral Co-A coupling) | ATP [cytosol] + Coenzyme A [cytosol] + Dodecanoate (n-C12:0) [periplasm] + H+ [periplasm] => AMP [cytosol] + Dodecanoyl-CoA (n-C12:0CoA) [cytosol] + H+ [cytosol] + Diphosphate [cytosol] | several | - | WP_024027514.1 or WP_024028140.1 or WP_024028639.1 | -
Fatty-acid-CoA thioesterase (dodecanoate) | Dodecanoyl-CoA (n-C12:0CoA) + H2O => Coenzyme A + Dodecanoate (n-C12:0) + H+ | cytosol | 3.1.2.2 | - | -
Fatty-acid-CoA ligase (tetradecanoate transport via vectoral Co-A coupling) | ATP [cytosol] + Coenzyme A [cytosol] + H+ [periplasm] + Tetradecanoate (n-C14:0) [periplasm] => AMP [cytosol] + H+ [cytosol] + Diphosphate [cytosol] + Tetradecanoyl-CoA (n-C14:0CoA) [cytosol] | several | - | WP_024027514.1 or WP_024028140.1 or WP_024028639.1 | -
Fatty-acid-CoA thioesterase (tetradecanoate) | H2O + Tetradecanoyl-CoA (n-C14:0CoA) => Coenzyme A + H+ + Tetradecanoate (n-C14:0) | cytosol | 3.1.2.2 | WP_024029082.1 | -
Fatty-acid-CoA ligase (tetradecenoate transport via vectoral Co-A coupling) | ATP [cytosol] + Coenzyme A [cytosol] + H+ [periplasm] + Tetradecenoate (n-C14:1) [periplasm] => AMP [cytosol] + H+ [cytosol] + Diphosphate [cytosol] + Tetradecenoyl-CoA (n-C14:1CoA) [cytosol] | several | - | WP_024027514.1 or WP_024028140.1 or WP_024028639.1 | -
Fatty-acid-CoA thioesterase (tetradecenoate) | H2O + Tetradecenoyl-CoA (n-C14:1CoA) => Coenzyme A + H+ + Tetradecenoate (n-C14:1) | cytosol | - | - | -
Fatty-acid-CoA ligase (hexadecanoate transport via vectoral Co-A coupling) | ATP [cytosol] + Coenzyme A [cytosol] + H+ [periplasm] + Hexadecanoate (n-C16:0) [periplasm] => AMP [cytosol] + H+ [cytosol] + Palmitoyl-CoA (n-C16:0CoA) [cytosol] + Diphosphate [cytosol] | several | - | WP_024027514.1 or WP_024028140.1 or WP_024028639.1 | -
Fatty-acid-CoA thioesterase (hexadecanoate) | H2O + Palmitoyl-CoA (n-C16:0CoA) => Coenzyme A + H+ + Hexadecanoate (n-C16:0) | cytosol | 3.1.2.22 | WP_024029082.1 | -
Fatty-acid-CoA ligase (hexadecenoate transport via vectoral Co-A coupling) | ATP [cytosol] + Coenzyme A [cytosol] + H+ [periplasm] + Hexadecenoate (n-C16:1) [periplasm] => AMP [cytosol] + H+ [cytosol] + Hexadecenoyl-CoA (n-C16:1CoA) [cytosol] + Diphosphate [cytosol] | several | - | WP_024027514.1 or WP_024028140.1 or WP_024028639.1 | -
Fatty-acid-CoA thioesterase (hexadecenoate) | H2O + Hexadecenoyl-CoA (n-C16:1CoA) => Coenzyme A + H+ + Hexadecenoate (n-C16:1) | cytosol | - | WP_024029082.1 | -
Fatty-acid-CoA ligase (octadecanoate transport via vectoral Co-A coupling) | ATP [cytosol] + Coenzyme A [cytosol] + H+ [periplasm] + Octadecanoate (n-C18:0) [periplasm] => AMP [cytosol] + H+ [cytosol] + Diphosphate [cytosol] + Stearoyl-CoA (n-C18:0CoA) [cytosol] | several | - | WP_024027514.1 or WP_024028140.1 or WP_024028639.1 | -
Fatty-acid-CoA ligase (octadecenoate transport via vectoral Co-A coupling) | ATP [cytosol] + Coenzyme A [cytosol] + H+ [periplasm] + Octadecenoate (n-C18:1) [periplasm] => AMP [cytosol] + H+ [cytosol] + Octadecenoyl-CoA (n-C18:1CoA) [cytosol] + Diphosphate [cytosol] | several | - | WP_024027514.1 or WP_024028140.1 or WP_024028639.1 | -
Fatty-acid-CoA ligase (hexanoate transport via vectoral Co-A coupling) | ATP [cytosol] + Coenzyme A [cytosol] + H+ [periplasm] + Hexanoate (n-C6:0) [periplasm] => AMP [cytosol] + H+ [cytosol] + Hexanoyl-CoA (n-C6:0CoA) [cytosol] + Diphosphate [cytosol] | several | - | WP_024027514.1 or WP_024028140.1 or WP_024028639.1 | -
Fatty-acid-CoA thioesterase (hexanoate) | H2O + Hexanoyl-CoA (n-C6:0CoA) => Coenzyme A + H+ + Hexanoate (n-C6:0) | cytosol | - | - | -
Fatty-acid-CoA ligase (octanoate transport via vectoral Co-A coupling) | ATP [cytosol] + Coenzyme A [cytosol] + H+ [periplasm] + Octanoate (n-C8:0) [periplasm] => AMP [cytosol] + H+ [cytosol] + Octanoyl-CoA (n-C8:0CoA) [cytosol] + Diphosphate [cytosol] | several | - | WP_024027514.1 or WP_024028140.1 or WP_024028639.1 | -
Fatty-acid-CoA thioesterase (octanoate) | H2O + Octanoyl-CoA (n-C8:0CoA) => Coenzyme A + H+ + Octanoate (n-C8:0) | cytosol | - | - | -
Glucosamine-1-phosphate N-acetyltransferase | Acetyl-CoA + D-Glucosamine 1-phosphate => N-Acetyl-D-glucosamine 1-phosphate + Coenzyme A + H+ | cytosol | 2.3.1.157 | WP_024026440.1 or WP_024030599.1 | -
UDP-N-acetylglucosamine diphosphorylase | N-Acetyl-D-glucosamine 1-phosphate + H+ + UTP => Diphosphate + UDP-N-acetyl-D-glucosamine | cytosol | 2.7.7.23 | WP_024026440.1 or WP_024030599.1 | -
UDP-N-acetylglucosamine:undecaprenylphosphate N-acetylglucosamine -1-phosphate transferase | UDP-N-acetyl-D-glucosamine + Undecaprenyl phosphate => UMP + Undecaprenyl diphospho N-acetyl-glucosamine | cytosol | - | - | -
UDP-N-acetylglucosamine 1-carboxyvinyltransferase | Phosphoenolpyruvate + UDP-N-acetyl-D-glucosamine => Phosphate + UDP-N-acetyl-3-O-(1-carboxyvinyl)-D-glucosamine | cytosol | 2.5.1.7 | WP_024027135.1 or WP_024031047.1 | -
UDP-N-acetylenolpyruvoylglucosamine reductase | H+ + Nicotinamide adenine dinucleotide phosphate - reduced + UDP-N-acetyl-3-O-(1-carboxyvinyl)-D-glucosamine => Nicotinamide adenine dinucleotide phosphate + UDP-N-acetylmuramate | cytosol | 1.3.1.98 | WP_024029197.1 | -
UDP-N-acetylmuramoyl-L-alanine synthetase | L-Alanine + ATP + UDP-N-acetylmuramate => ADP + H+ + Phosphate + UDP-N-acetylmuramoyl-L-alanine | cytosol | 6.3.2.8 | WP_024026689.1 | -
UDP-N-acetylmuramoyl-L-alanyl-D-glutamate synthetase | ATP + D-Glutamate + UDP-N-acetylmuramoyl-L-alanine => ADP + H+ + Phosphate + UDP-N-acetylmuramoyl-L-alanyl-D-glutamate | cytosol | 6.3.2.9 | WP_024029194.1 | -
UDP-N-acetylmuramoyl-L-alanyl-D-glutamyl-meso-2,6-diaminopimelate synthetase | Meso-2,6-Diaminoheptanedioate + ATP + UDP-N-acetylmuramoyl-L-alanyl-D-glutamate => ADP + H+ + Phosphate + UDP-N-acetylmuramoyl-L-alanyl-D-gamma-glutamyl-meso-2,6-diaminopimelate | cytosol | 6.3.2.13 | WP_024029191.1 | -
Glucose-1-phosphate thymidylyltransferase | DTTP + D-Glucose 1-phosphate + H+ => DTDPglucose + Diphosphate | cytosol | 2.7.7.24 | WP_024027976.1 | -
DTDPglucose 4,6-dehydratase | DTDPglucose => DTDP-4-dehydro-6-deoxy-D-glucose + H2O | cytosol | 4.2.1.46 | WP_024027338.1 or WP_024027977.1 | -
DTDP-4-dehydrorhamnose 3,5-epimerase | DTDP-4-dehydro-6-deoxy-D-glucose => DTDP-4-dehydro-6-deoxy-L-mannose | cytosol | 5.1.3.13 | - | -
DTDP-4-dehydrorhamnose reductase | DTDP-4-dehydro-6-deoxy-L-mannose + H+ + Nicotinamide adenine dinucleotide phosphate - reduced => DTDP-L-rhamnose + Nicotinamide adenine dinucleotide phosphate | cytosol | 1.1.1.133 | - | -
UTP-glucose-1-phosphate uridylyltransferase (irreversible) | D-Glucose 1-phosphate + H+ + UTP => Diphosphate + UDPglucose | cytosol | 2.7.7.9 | WP_024027481.1 or WP_024027960.1 or WP_024030812.1 | -
UDPglucose 6-dehydrogenase | H2O + 2 Nicotinamide adenine dinucleotide + UDPglucose => 3 H+ + 2 Nicotinamide adenine dinucleotide - reduced + UDP-D-glucuronate | cytosol | 1.1.1.22 | WP_024029995.1 or WP_024029996.1 | -
Glutamine-fructose-6-phosphate transaminase | D-Fructose 6-phosphate + L-Glutamine => D-Glucosamine 6-phosphate + L-Glutamate | cytosol | 2.6.1.16 | WP_024030698.1 | -
Phosphoglucosamine mutase | D-Glucosamine 1-phosphate <=> D-Glucosamine 6-phosphate | cytosol | 5.4.2.10 | WP_024030699.1 | -
Glutamate racemase | D-Glutamate <=> L-Glutamate | cytosol | 5.1.1.3 | WP_024029225.1 | -
Murein D,D-carboxypeptidase (murein5p3p) (periplasm) | H2O + Two linked disacharide pentapeptide and tripeptide murein units (uncrosslinked, middle of chain) => D-Alanine + Two linked disacharide tetrapeptide and tripeptide murein units (uncrosslinked, middle of chain) | extracellular space | 3.4.16.4 | WP_024027307.1 or WP_047771750.1 | -
Myo-inositol 1-phosphatase | H2O + 1D-myo-Inositol 1-phosphate => Myo-Inositol + Phosphate | cytosol | 3.1.3.25 | WP_024030969.1 | -
Undecaprenyl-diphosphatase | H2O + Undecaprenyl diphosphate => H+ + Phosphate + Undecaprenyl phosphate | cytosol | - | WP_024027551.1 or WP_024028796.1 or WP_024031021.1 | -
Undecaprenyl-diphosphatase (periplasm) | H2O + Undecaprenyl diphosphate => H+ + Phosphate + Undecaprenyl phosphate | periplasm | - | WP_024027551.1 or WP_024028796.1 or WP_024031021.1 | -
UDPgalactopyranose mutase | UDPgalactose => UDP-D-galacto-1,4-furanose | cytosol | 5.4.99.9 | WP_024029662.1 | -
GDP-mannose phyrophosphatase | GDP-D-mannose + H2O => GMP + 2 H+ + D-Mannose 1-phosphate | cytosol | 3.6.1.21 | - | -
Mannose-1-phosphate guanylyltransferase (GDP) | GDP + H+ + D-Mannose 1-phosphate => GDP-D-mannose + Phosphate | cytosol | 2.7.7.22 | WP_024027978.1 | -

Genes: WP_024028141.1, WP_024029850.1, WP_034723956.1, WP_053005481.1, WP_024027157.1, WP_034724404.1, WP_082195802.1, WP_024027147.1, WP_024030976.1, WP_024030973.1, WP_024028250.1, WP_082195805.1, WP_024029082.1, WP_024027514.1, WP_024028140.1, WP_024028639.1, WP_024026440.1, WP_024030599.1, WP_024027976.1, WP_024027481.1, WP_024027960.1, WP_024030812.1, WP_024030698.1, WP_024029225.1, WP_024027978.1, WP_024027058.1, WP_024027307.1, WP_047771750.1, WP_024030969.1, WP_024029193.1, WP_024030699.1, WP_024027338.1, WP_024027977.1, WP_024029191.1, WP_024030070.1, WP_024027135.1, WP_024031047.1, WP_024029196.1, WP_024031181.1, WP_024029194.1, WP_024026689.1, WP_024029197.1, WP_024027551.1, WP_024028796.1, WP_024031021.1, WP_024029662.1, WP_024029995.1, WP_024029996.1, WP_024029985.1, WP_024030930.1, WP_024030931.1, WP_024030977.1